Pathway: Cyanoamino acid metabolism - Butyricimonas faecihominis
KEGG pathway bfh00460
Organism: Butyricimonas faecihominis (Prokaryotes > Bacteria > Bacteroidota > Butyricimonas)
Derived from the reference map by orthology, which does not show that the pathway is active here.
Class: Metabolism > Metabolism of other amino acids

Reactions:
* L-Asparagine => L-Aspartate. L-Asparagine + H2O <=> L-Aspartate + Ammonia (R00485, EC 3.5.1.1). Catalysed by L-asparaginase: ansB (F1611_06245), F1611_18115.
* Dhurrin => (S)-4-Hydroxymandelonitrile. Dhurrin + H2O <=> (S)-4-Hydroxymandelonitrile + beta-D-Glucose (R10035, EC 3.2.1.21). Catalysed by beta-glucosidase: F1611_00330.
* Glycine <=> L-Serine. 5,10-Methylenetetrahydrofolate + Glycine + H2O <=> Tetrahydrofolate + L-Serine (R00945, EC 2.1.2.1). Catalysed by glycine hydroxymethyltransferase: F1611_05180.
* Prunasin => Mandelonitrile. Prunasin + H2O <=> Mandelonitrile + D-Glucose (R02558, EC 3.2.1.21). Catalysed by beta-glucosidase: F1611_00330.
* Amygdalin => Prunasin. Prunasin + D-Glucose <=> Amygdalin + H2O (R02985, EC 3.2.1.21). Catalysed by beta-glucosidase: F1611_00330.
* Lotaustralin => (2R)-2-Hydroxy-2-methylbutanenitrile. Lotaustralin + H2O <=> (2R)-2-Hydroxy-2-methylbutanenitrile + beta-D-Glucose (R10039, EC 3.2.1.21). Catalysed by beta-glucosidase: F1611_00330.
* Linamarin => Acetone cyanohydrin. Linamarin + H2O <=> Acetone cyanohydrin + beta-D-Glucose (R10040, EC 3.2.1.21). Catalysed by beta-glucosidase: F1611_00330.
